# Lysine biosynthesis - Saccharobesus litoralis
KEGG pathway cate00300
Organism: Saccharobesus litoralis (Prokaryotes > Bacteria > other Gammaproteobacteria > Saccharobesus)
Derived from the reference map by orthology, which does not show that the pathway is active here.
Class: Metabolism > Amino acid metabolism

## Lysine biosynthesis, succinyl-DAP pathway, aspartate => lysine (module M00016, complete in this genome)
Step 1: L-Aspartate => 4-Phospho-L-aspartate. ATP + L-Aspartate <=> ADP + 4-Phospho-L-aspartate (R00480, EC 2.7.2.4). Catalysed by aspartate kinase: C2869_00265, C2869_01065; bifunctional aspartokinase / homoserine dehydrogenase 1: C2869_12580.
Step 2: 4-Phospho-L-aspartate => L-Aspartate 4-semialdehyde. L-Aspartate 4-semialdehyde + Orthophosphate + NADP+ <=> 4-Phospho-L-aspartate + NADPH + H+ (R02291, EC 1.2.1.11). Catalysed by aspartate-semialdehyde dehydrogenase: C2869_17320, asd (C2869_14045).
Step 3: L-Aspartate 4-semialdehyde => (2S,4S)-4-Hydroxy-2,3,4,5-tetrahydrodipicolinate. L-Aspartate 4-semialdehyde + Pyruvate <=> (2S,4S)-4-Hydroxy-2,3,4,5-tetrahydrodipicolinate + H2O (R10147, EC 4.3.3.7). Catalysed by 4-hydroxy-tetrahydrodipicolinate synthase: C2869_00280.
Step 4: (2S,4S)-4-Hydroxy-2,3,4,5-tetrahydrodipicolinate => 2,3,4,5-Tetrahydrodipicolinate. 2,3,4,5-Tetrahydrodipicolinate + NAD+ + H2O <=> (2S,4S)-4-Hydroxy-2,3,4,5-tetrahydrodipicolinate + NADH + H+ (R04198, EC 1.17.1.8). Catalysed by 4-hydroxy-tetrahydrodipicolinate reductase: C2869_11785. Alternatively: 2,3,4,5-Tetrahydrodipicolinate + NADP+ + H2O <=> (2S,4S)-4-Hydroxy-2,3,4,5-tetrahydrodipicolinate + NADPH + H+ (R04199, EC 1.17.1.8). Catalysed by 4-hydroxy-tetrahydrodipicolinate reductase: C2869_11785.
Step 5: 2,3,4,5-Tetrahydrodipicolinate => N-Succinyl-2-L-amino-6-oxoheptanedioate. Succinyl-CoA + 2,3,4,5-Tetrahydrodipicolinate + H2O <=> CoA + N-Succinyl-2-L-amino-6-oxoheptanedioate (R04365, EC 2.3.1.117). Catalysed by 2,3,4,5-tetrahydropyridine-2,6-dicarboxylate N-succinyltransferase: dapD (C2869_17785).
Step 6: N-Succinyl-2-L-amino-6-oxoheptanedioate <=> N-Succinyl-LL-2,6-diaminoheptanedioate. N-Succinyl-LL-2,6-diaminoheptanedioate + 2-Oxoglutarate <=> N-Succinyl-2-L-amino-6-oxoheptanedioate + L-Glutamate (R04475, EC 2.6.1.17). Catalysed by acetylornithine/N-succinyldiaminopimelate aminotransferase: C2869_19105.
Step 7: N-Succinyl-LL-2,6-diaminoheptanedioate => LL-2,6-Diaminoheptanedioate. N-Succinyl-LL-2,6-diaminoheptanedioate + H2O <=> Succinate + LL-2,6-Diaminoheptanedioate (R02734, EC 3.5.1.18). Catalysed by succinyl-diaminopimelate desuccinylase: dapE (C2869_14970).
Step 8: LL-2,6-Diaminoheptanedioate <=> meso-2,6-Diaminoheptanedioate (R02735, EC 5.1.1.7). Catalysed by diaminopimelate epimerase: C2869_07955.
Step 9: meso-2,6-Diaminoheptanedioate => L-Lysine. meso-2,6-Diaminoheptanedioate <=> L-Lysine + CO2 (R00451, EC 4.1.1.20). Catalysed by diaminopimelate decarboxylase: lysA (C2869_08515).

## Further reactions
* meso-2,6-Diaminoheptanedioate => UDP-N-acetylmuramoyl-L-alanyl-gamma-D-glutamyl-meso-2,6-diaminopimelate. ATP + UDP-N-acetylmuramoyl-L-alanyl-D-glutamate + meso-2,6-Diaminoheptanedioate <=> ADP + Orthophosphate + UDP-N-acetylmuramoyl-L-alanyl-gamma-D-glutamyl-meso-2,6-diaminopimelate (R02788, EC 6.3.2.13). Catalysed by UDP-N-acetylmuramoyl-L-alanyl-D-glutamate--2,6-diaminopimelate ligase: C2869_21130.
* UDP-N-acetylmuramoyl-L-alanyl-gamma-D-glutamyl-meso-2,6-diaminopimelate => UDP-N-acetylmuramoyl-L-alanyl-D-glutamyl-6-carboxy-L-lysyl-D-alanyl-D-alanine. ATP + UDP-N-acetylmuramoyl-L-alanyl-gamma-D-glutamyl-meso-2,6-diaminopimelate + D-Alanyl-D-alanine <=> ADP + Orthophosphate + UDP-N-acetylmuramoyl-L-alanyl-D-glutamyl-6-carboxy-L-lysyl-D-alanyl-D-alanine (R04617, EC 6.3.2.10). Catalysed by UDP-N-acetylmuramoyl-tripeptide--D-alanyl-D-alanine ligase: murF (C2869_21125).
* L-Homoserine <=> L-Aspartate 4-semialdehyde. L-Homoserine + NAD+ <=> L-Aspartate 4-semialdehyde + NADH + H+ (R01773, EC 1.1.1.3). Catalysed by bifunctional aspartokinase / homoserine dehydrogenase 1: C2869_12580.
* L-Homoserine <=> L-Aspartate 4-semialdehyde. L-Homoserine + NADP+ <=> L-Aspartate 4-semialdehyde + NADPH + H+ (R01775, EC 1.1.1.3). Catalysed by bifunctional aspartokinase / homoserine dehydrogenase 1: C2869_12580.

## Modules complete in this genome
* Lysine biosynthesis, succinyl-DAP pathway, aspartate => lysine (M00016)
